# Lipoic acid metabolism - Halanaerobium praevalens
KEGG pathway hpk00785
Organism: Halanaerobium praevalens (Prokaryotes > Bacteria > Clostridia > Halanaerobium)
Projected from a reference pathway through KEGG orthologs, so not all of it need apply to this organism.
Class: Metabolism > Metabolism of cofactors and vitamins

## Reactions
Enzyme N6-(dihydrolipoyl)lysine <=> Enzyme N6-(lipoyl)lysine. Enzyme N6-(dihydrolipoyl)lysine + NAD+ <=> Enzyme N6-(lipoyl)lysine + NADH + H+ (R07618, EC 1.8.1.4). Catalysed by dihydrolipoyl dehydrogenase: Hprae_1118, Hprae_1858.
Dihydrolipoylprotein <=> Lipoylprotein. Dihydrolipoylprotein + NAD+ <=> Lipoylprotein + NADH + H+ (R03815, EC 1.8.1.4). Catalysed by dihydrolipoyl dehydrogenase: Hprae_1118, Hprae_1858.
(R)-Lipoate => Lipoyl-AMP. ATP + (R)-Lipoate <=> Diphosphate + Lipoyl-AMP (R07770, EC 6.3.1.20). Catalysed by lipoate---protein ligase: Hprae_1129.
Octanoic acid => [Lipoyl-carrier protein E2]-N6-octanoyl-L-lysine. ATP + Octanoic acid + Lipoyl-carrier protein E2 <=> [Lipoyl-carrier protein E2]-N6-octanoyl-L-lysine + AMP + Diphosphate (R12429, EC 6.3.1.20). Catalysed by lipoate---protein ligase: Hprae_1129.
(R)-Lipoate => Lipoylprotein. ATP + (R)-Lipoate + Glycine cleavage system H <=> Lipoylprotein + AMP + Diphosphate (R12433, EC 6.3.1.20). Catalysed by lipoate---protein ligase: Hprae_1129.
Dihydrolipoate => Dihydrolipoyl-AMP. ATP + Dihydrolipoate <=> Dihydrolipoyl-AMP + Diphosphate (R12434). Catalysed by lipoate---protein ligase: Hprae_1129.
(R)-Lipoate => Enzyme N6-(lipoyl)lysine. ATP + (R)-Lipoate + Lipoyl-carrier protein E2 <=> Enzyme N6-(lipoyl)lysine + AMP + Diphosphate (R12449, EC 6.3.1.20). Catalysed by lipoate---protein ligase: Hprae_1129.

## Modules complete in this genome
Pyruvate oxidation, pyruvate => acetyl-CoA (M00307)
